A KEGG organism pathway
Organism: Streptococcus equinus (Prokaryotes > Bacteria > Bacilli > Streptococcus)
Genes are placed on KEGG's reference pathway by orthology. The organism may not use every step.
Only part of this genome's gene assignments is listed here.

Genes:
  pfkA (A6J79_07355): 6-phosphofructokinase [K00850; EC 2.7.1.11]
  pnp (A6J79_03435): polyribonucleotide nucleotidyltransferase [K00962; EC 2.7.7.8]
  A6J79_06150: phosphopyruvate hydratase [K01689; EC 4.2.1.11]
  groL (A6J79_03985): chaperonin GroEL [K04077; EC 5.6.1.7]
  A6J79_00490: ATP-dependent helicase [K05592; EC 5.6.2.7]
  rnr (A6J79_06105): ribonuclease R [K12573; EC 3.1.13.1]

Name of this pathway: RNA degradation - Streptococcus equinus
KEGG pathway seqi03018
Class: Genetic Information Processing > Folding, sorting and degradation
